AGORA2 Lachnospiraceae nov ERR1204044: Alanine and aspartate metabolism
Organism: Lachnospiraceae nov ERR1204044
7 reactions and 7 genes.
Reactions are grouped by the subsystem they have in other AGORA2 strains.

- L-alanine + glyoxylate => Glycine + Pyruvate in the cytoplasm. Alanine glyoxylate aminotransferase (irreversible) (EC 2.6.1.44), encoded by ERR1204044.contigs.RAST.CDS.2089 and unknown gene.
- L-alanine <=> D-alanine in the cytoplasm. Alanine Racemase (EC 5.1.1.1), encoded by ERR1204044.contigs.RAST.CDS.2994.
- 2 D-alanine + ATP => ADP + D-Alanyl-D-alanine + H+ + phosphate in the cytoplasm. D-alanine--D-alanine ligase (EC 6.3.2.4), no gene assigned.
- L-aspartate + ATP + L-citrulline => AMP + N(omega)-(L-Arginino)succinate + H+ + Diphosphate in the cytoplasm. Argininosuccinate Synthase (EC 6.3.4.5), encoded by ERR1204044.contigs.RAST.CDS.2538.
- N(omega)-(L-Arginino)succinate <=> L-arginine + Fumarate in the cytoplasm. Argininosuccinate Lyase (EC 4.3.2.1), encoded by ERR1204044.contigs.RAST.CDS.2105.
- L-aspartate + ATP + Ammonium => AMP + L-asparagine + H+ + Diphosphate in the cytoplasm. asparagine synthetase (EC 6.3.1.1), encoded by ERR1204044.contigs.RAST.CDS.152.
- 2-Oxoglutarate + L-aspartate <=> L-glutamate + Oxaloacetate in the cytoplasm. Aspartate Transaminase (EC 2.6.1.1), encoded by ERR1204044.contigs.RAST.CDS.1292 or ERR1204044.contigs.RAST.CDS.1733.

Genes: ERR1204044.contigs.RAST.CDS.2089, ERR1204044.contigs.RAST.CDS.2994, ERR1204044.contigs.RAST.CDS.2105, ERR1204044.contigs.RAST.CDS.2538, ERR1204044.contigs.RAST.CDS.152, ERR1204044.contigs.RAST.CDS.1292, ERR1204044.contigs.RAST.CDS.1733